Nucleotide Metabolism in Microbacterium profundi Shh49
Subsystem of EMBL GEMs Microbacterium profundi Shh49, a genome-scale metabolic model of Microbacterium profundi Shh49. It holds 3 reactions and 3 genes.
The model file names no subsystems; reactions are grouped by the subsystem or pathway that their identifiers have in BiGG, VMH, KEGG or MetaCyc, so a group may be only a fragment of its pathway.

1. Adenylate kinase (Inorganic triphosphate), EC 2.7.4.3
   AMP + Inorganic triphosphate <-> ADP + Diphosphate  (cytosol)
   Genes: WP_033106070.1

2. CTP synthase  NH3, EC 6.3.4.2
   ATP + Ammonium + UTP -> ADP + CTP + 2 H+ + Phosphate  (cytosol)
   Genes: WP_033107392.1

3. 5-Methylcytosine aminohydrolase, EC 3.5.4.1
   H+ + H2O + 5-Methylcytosine <-> Ammonium + Thymine  (cytosol)
   Genes: WP_033105132.1

Genes: WP_033106070.1, WP_033107392.1, WP_033105132.1